MapMan bin: Chromatin organisation > post-translational histone modification > histone deacetylation > HD1 histone deacetylase family > class-I histone deacetylase activities > HDA9-PWR deacetylation complex
Species: Capsicum annuum
Database: MapMan bin assignment (PLAZA 5.0)
Identifier: 12.3.2.1.1.1
Parent bin: Chromatin organisation > post-translational histone modification > histone deacetylation > HD1 histone deacetylase family > class-I histone deacetylase activities
Child terms with annotated genes: Chromatin organisation > post-translational histone modification > histone deacetylation > HD1 histone deacetylase family > class-I histone deacetylase activities > HDA9-PWR deacetylation complex > deacetylase component HDA9 (1); Chromatin organisation > post-translational histone modification > histone deacetylation > HD1 histone deacetylase family > class-I histone deacetylase activities > HDA9-PWR deacetylation complex > component PWR (1); Chromatin organisation > post-translational histone modification > histone deacetylation > HD1 histone deacetylase family > class-I histone deacetylase activities > HDA9-PWR deacetylation complex > component HOS15 (2)

Chromatin organisation > post-translational histone modification > histone deacetylation > HD1 histone deacetylase family > class-I histone deacetylase activities > HDA9-PWR deacetylation complex > deacetylase component HDA9 (1):
CAN.G644.15

Chromatin organisation > post-translational histone modification > histone deacetylation > HD1 histone deacetylase family > class-I histone deacetylase activities > HDA9-PWR deacetylation complex > component PWR (1):
- CAN.G131.2

Chromatin organisation > post-translational histone modification > histone deacetylation > HD1 histone deacetylase family > class-I histone deacetylase activities > HDA9-PWR deacetylation complex > component HOS15 (2):
- CAN.G1054.5
- CAN.G107.42
